Ribosome 50S subunit in Pseudoroseomonas cervicalis PL22-11A

Genome GCF_027920465.1 (Alphaproteobacteria); 33 of 33 orthologous groups present.

- RplA, Ribosomal protein L1 (COG0081): PFY06_RS17045 (WP_271136368.1, 231 aa)
- RplB, Ribosomal protein L2 (COG0090): PFY06_RS16985 (WP_271136360.1, 277 aa)
- RplC, Ribosomal protein L3 (COG0087): PFY06_RS17000 (WP_271136363.1, 228 aa)
- RplD, Ribosomal protein L4 (COG0088): PFY06_RS16995 (WP_271136362.1, 206 aa)
- RplE, Ribosomal protein L5 (COG0094): PFY06_RS16940 (WP_271136357.1, 186 aa)
- RplF, Ribosomal protein L6P/L9E (COG0097): PFY06_RS16925 (WP_271136355.1, 177 aa)
- RplI, Ribosomal protein L9 (COG0359): PFY06_RS03725 (WP_271137082.1, 189 aa)
- RplJ, Ribosomal protein L10 (COG0244): PFY06_RS17040 (WP_271136367.1, 172 aa)
- RplK, Ribosomal protein L11 (COG0080): PFY06_RS17050 (WP_271136369.1, 144 aa)
- RplL, Ribosomal protein L7/L12 (COG0222): PFY06_RS17035 (WP_007004395.1, 126 aa)
- RplM, Ribosomal protein L13 (COG0102): PFY06_RS07140 (WP_007004144.1, 156 aa)
- RplN, Ribosomal protein L14 (COG0093): PFY06_RS16950 (WP_007004412.1, 122 aa)
- RplO, Ribosomal protein L15 (COG0200): PFY06_RS16905 (WP_271136353.1, 164 aa)
- RplP, Ribosomal protein L16/L10AE (COG0197): PFY06_RS16965 (WP_271136359.1, 140 aa)
- RplQ, Ribosomal protein L17 (COG0203): PFY06_RS16875 (WP_007004427.1, 142 aa)
- RplR, Ribosomal protein L18 (COG0256): PFY06_RS16920 (WP_271136354.1, 120 aa)
- RplS, Ribosomal protein L19 (COG0335): PFY06_RS14410 (WP_271135910.1, 123 aa)
- RplT, Ribosomal protein L20 (COG0292): PFY06_RS03440 (WP_007003536.1, 123 aa)
- RplU, Ribosomal protein L21 (COG0261): PFY06_RS05470 (WP_271137391.1, 105 aa)
- RplV, Ribosomal protein L22 (COG0091): PFY06_RS16975 (WP_007004407.1, 134 aa)
- RplW, Ribosomal protein L23 (COG0089): PFY06_RS16990 (WP_271136361.1, 110 aa)
- RplX, Ribosomal protein L24 (COG0198): PFY06_RS16945 (WP_007004413.1, 106 aa)
- RplY, Ribosomal protein L25 (general stress protein Ctc) (COG1825): PFY06_RS04805 (WP_271137271.1, 215 aa)
- RpmA, Ribosomal protein L27 (COG0211): PFY06_RS05465 (WP_271137390.1, 89 aa)
- RpmB, Ribosomal protein L28 (COG0227): PFY06_RS04960 (WP_271137299.1, 101 aa)
- RpmC, Ribosomal protein L29 (COG0255): PFY06_RS16960 (WP_007004410.1, 68 aa)
- RpmD, Ribosomal protein L30/L7E (COG1841): PFY06_RS16910 (WP_007004420.1, 66 aa)
- RpmE, Ribosomal protein L31 (COG0254): PFY06_RS07185 (WP_007004152.1, 76 aa)
- RpmF, Ribosomal protein L32 (COG0333): PFY06_RS09240 (WP_007002018.1, 67 aa)
- RpmG, Ribosomal protein L33 (COG0267): PFY06_RS10355 (WP_007002299.1, 55 aa)
- RpmH, Ribosomal protein L34 (COG0230): PFY06_RS10405 (WP_007006287.1, 44 aa)
- RpmI, Ribosomal protein L35 (COG0291): PFY06_RS03435 (WP_040612546.1, 68 aa)
- RpmJ, Ribosomal protein L36 (COG0257): PFY06_RS04045 (WP_007003646.1, 41 aa)
